nicotine degradation V in Minicystis rosea
Subsystem of Minicystis-rosea (paromita98/RECONSTRUCTION-OF-GENOME-SCALE-METABOLIC-MODEL), a genome-scale metabolic model of Minicystis rosea. It holds 20 reactions.

- UDPglucuronate + Estrone <=> UDP + Estrone glucuronide in the cytosol. UDPglucuronate beta-D-glucuronosyltransferase(acceptor-unspecific) (EC 2.4.1.17), no gene assigned. KEGG R02358; MetaNetX MNXR107460.
- 2 H+ + 2 UDPglucuronate + Bilirubin => 2 UDP + Bilirubin-bisglucuronoside in the cytosol. UDPglucuronate beta-D-glucuronosyltransferase(acceptor-unspecific) (EC 2.4.1.17), no gene assigned. MetaNetX MNXR107483.
- UDPglucuronate + Androsterone <=> UDP + Androsterone glucuronide in the cytosol. UDPglucuronate beta-D-glucuronosyltransferase(acceptor-unspecific) (EC 2.4.1.17), no gene assigned. KEGG R02478; MetaNetX MNXR107535.
- UDPglucuronate + Testosterone <=> UDP + Testosterone glucuronide in the cytosol. 17beta-hydroxysteroid UDP-glucuronosyltransferase (EC 2.4.1.17), no gene assigned. KEGG R02502; MetaNetX MNXR107547.
- H+ + UDPglucuronate + Tretin M => UDP + Retinoyl glucuronide in the cytosol. rxn02078 (EC 2.4.1.17), no gene assigned. KEGG R02902; MetaNetX MNXR107814.
- UDPglucuronate + Estradiol <=> UDP + Estradiol-17beta 3-glucuronide in the cytosol. UDPglucuronate beta-D-glucuronosyltransferase(acceptor-unspecific) (EC 2.4.1.17), no gene assigned. KEGG R03091; MetaNetX MNXR107942.
- UDPglucuronate + Etiocholan-3alpha-ol-17-one <=> UDP + Etiocholan-3alpha-ol-17-one 3-glucuronide in the cytosol. UDPglucuronate beta-D-glucuronosyltransferase(acceptor-unspecific) (EC 2.4.1.17), no gene assigned. KEGG R04352; MetaNetX MNXR108834.
- UDPglucuronate + 2-Methoxyestrone <=> UDP + 2-Methoxyestrone 3-glucuronide in the cytosol. UDPglucuronate beta-D-glucuronosyltransferase(acceptor-unspecific) (EC 2.4.1.17), no gene assigned. KEGG R04353; MetaNetX MNXR108835.
- UDPglucuronate + 2-Methoxyestradiol-17beta <=> UDP + 2-Methoxy-estradiol-17beta 3-glucuronide in the cytosol. UDPglucuronate beta-D-glucuronosyltransferase(acceptor-unspecific) (EC 2.4.1.17), no gene assigned. KEGG R04354; MetaNetX MNXR108836.
- UDPglucuronate + Estriol <=> UDP + 16-Glucuronide-estriol in the cytosol. UDPglucuronate beta-D-glucuronosyltransferase(acceptor-unspecific) (EC 2.4.1.17), no gene assigned. KEGG R04683; MetaNetX MNXR109043.
- UDPglucuronate + Trichloroethanol <=> UDP + Urochloralic acid in the cytosol. UDP-glucuronate beta-D-glucuronosyltransferase (EC 2.4.1.17), no gene assigned. KEGG R07106; MetaNetX MNXR110814.
- UDPglucuronate + SN-38 <=> UDP + SN-38G in the cytosol. rxn11787 (EC 2.4.1.17), no gene assigned. KEGG R08259; MetaNetX MNXR111814.
- UDPglucuronate + Codeine <=> UDP + Codeine-6-glucuronide in the cytosol. rxn11789 (EC 2.4.1.17), no gene assigned. KEGG R08261; MetaNetX MNXR111816.
- UDPglucuronate + Morphine <=> UDP + Morphine-3-glucuronide in the cytosol. rxn11790 (EC 2.4.1.17), no gene assigned. KEGG R08262; MetaNetX MNXR111817.
- UDPglucuronate + Morphine <=> UDP + Morphine-6-glucuronide in the cytosol. rxn11791 (EC 2.4.1.17), no gene assigned. KEGG R08263; MetaNetX MNXR111818.
- UDPglucuronate + ROH <=> UDP + Glucuronide in the cytosol. UDPglucuronate beta-D-glucuronosyltransferase (acceptor-unspecific) (EC 2.4.1.17), no gene assigned. KEGG R01383; MetaNetX MNXR106962.
- H2O + UDPglucuronate => UDP + Glucuronate in the cytosol. UDP-glucuronate glucuronohydrolase (EC 2.4.1.17), no gene assigned. KEGG R08615; MetaNetX MNXR105069.
- H2O + UDPglucuronate => UDP + beta-D-Glucuronic acid in the cytosol. UDP-glucuronate glucuronohydrolase (EC 2.4.1.17), no gene assigned.
- UDPglucuronate + 4-(Methylnitrosamino)-1-(3-pyridyl)-1-butanol <=> UDP + 4-(Methylnitrosamino)-1-(3-pyridyl)-1-butanol glucuronide in the cytosol. R09426 (EC 2.4.1.17), no gene assigned.
- H+ + UDPglucuronate + 4-(Methylnitrosamino)-1-(3-pyridyl)-1-butanol <=> UDP + NNAL-N-glucuronide in the cytosol. R09427 (EC 2.4.1.17), no gene assigned.